Carbon fixation in photosynthetic organisms - Leucobacter luti
KEGG pathway llut00710
Organism: Leucobacter luti (Prokaryotes > Bacteria > Actinomycetota > Leucobacter)
Genes are placed on KEGG's reference pathway by orthology. The organism may not use every step.
Class: Metabolism > Energy metabolism

[Reductive pentose phosphate cycle (Calvin cycle) (module M00165, partly present)]
1) CO2 + D-Ribulose 1,5-bisphosphate => 3-Phospho-D-glycerate. Reaction R00024. No gene is listed for this step.
2) 3-Phospho-D-glycerate => 3-Phospho-D-glyceroyl phosphate. ATP + 3-Phospho-D-glycerate <=> ADP + 3-Phospho-D-glyceroyl phosphate (R01512, EC 2.7.2.3). Catalysed by phosphoglycerate kinase: K1X41_01725.
3) 3-Phospho-D-glyceroyl phosphate => D-Glyceraldehyde 3-phosphate. D-Glyceraldehyde 3-phosphate + Orthophosphate + NAD+ <=> 3-Phospho-D-glyceroyl phosphate + NADH + H+ (R01061, EC 1.2.1.12). Catalysed by glyceraldehyde 3-phosphate dehydrogenase (phosphorylating): K1X41_01170, gap (K1X41_04240).
4) D-Glyceraldehyde 3-phosphate <=> Glycerone phosphate (R01015, EC 5.3.1.1). Catalysed by triosephosphate isomerase (TIM): tpiA (K1X41_01730).
5) D-Glyceraldehyde 3-phosphate + Glycerone phosphate => D-Fructose 1,6-bisphosphate. D-Fructose 1,6-bisphosphate <=> Glycerone phosphate + D-Glyceraldehyde 3-phosphate (R01068, EC 4.1.2.13). Catalysed by fructose-bisphosphate aldolase, class II: fbaA (K1X41_13205).
6) D-Fructose 1,6-bisphosphate => D-Fructose 6-phosphate. D-Fructose 1,6-bisphosphate + H2O <=> D-Fructose 6-phosphate + Orthophosphate (R00762, EC 3.1.3.11). Catalysed by fructose-1,6-bisphosphatase II: glpX (K1X41_13210).
7) D-Fructose 6-phosphate + D-Glyceraldehyde 3-phosphate => D-Erythrose 4-phosphate + D-Xylulose 5-phosphate. Reaction R01067. No gene is listed for this step.
8) D-Erythrose 4-phosphate + Glycerone phosphate => Sedoheptulose 1,7-bisphosphate. Sedoheptulose 1,7-bisphosphate <=> Glycerone phosphate + D-Erythrose 4-phosphate (R01829, EC 4.1.2.13). Catalysed by fructose-bisphosphate aldolase, class II: fbaA.
9) From the product of step 7: D-Erythrose 4-phosphate + D-Fructose 6-phosphate => Sedoheptulose 7-phosphate + D-Glyceraldehyde 3-phosphate. Sedoheptulose 7-phosphate + D-Glyceraldehyde 3-phosphate <=> D-Erythrose 4-phosphate + D-Fructose 6-phosphate (R08575, EC 2.2.1.2). Catalysed by transaldolase: tal (K1X41_01750).
10) From the product of step 8: Sedoheptulose 1,7-bisphosphate => Sedoheptulose 7-phosphate. Reaction R01845. No gene is listed for this step.
11) Sedoheptulose 7-phosphate + D-Glyceraldehyde 3-phosphate => D-Ribose 5-phosphate + D-Xylulose 5-phosphate. Reaction R01641. No gene is listed for this step.
12) D-Ribose 5-phosphate <=> D-Ribulose 5-phosphate (R01056, EC 5.3.1.6). Catalysed by ribose 5-phosphate isomerase B: K1X41_00125.
13) From the product of step 11: D-Xylulose 5-phosphate => D-Ribulose 5-phosphate. D-Ribulose 5-phosphate <=> D-Xylulose 5-phosphate (R01529, EC 5.1.3.1). Catalysed by ribulose-phosphate 3-epimerase: rpe (K1X41_02585).
14) D-Ribulose 5-phosphate => D-Ribulose 1,5-bisphosphate. Reaction R01523. No gene is listed for this step.

[Further reactions]
* Oxaloacetate => (S)-Malate. (S)-Malate + NAD+ <=> Oxaloacetate + NADH + H+ (R00342, EC 1.1.1.37). Catalysed by malate dehydrogenase: K1X41_03595.
